# Protein biosynthesis > ribosome biogenesis > large ribosomal subunit (LSU) > LSU processome > 60S ribosomal subunit cytoplasmic maturation > maturation factor (GDP1)

Organism: Magnolia biondii
Source: MapMan bin assignment (PLAZA 5.0)

Genes assigned to this bin (1):
- MBI11_g09068_MAGBIO

Identifier: 17.1.2.2.3.7
Parent bin: Protein biosynthesis > ribosome biogenesis > large ribosomal subunit (LSU) > LSU processome > 60S ribosomal subunit cytoplasmic maturation
